Arginine and proline metabolism - Streptococcus iniae ISNO
KEGG pathway sio00330
Organism: Streptococcus iniae ISNO (Prokaryotes > Bacteria > Bacilli > Streptococcus)
Derived from the reference map by orthology, which does not show that the pathway is active here.
Class: Metabolism > Amino acid metabolism

Proline biosynthesis, glutamate => proline (module M00015, complete in this genome):
1. L-Glutamate => L-Glutamyl 5-phosphate. ATP + L-Glutamate <=> ADP + L-Glutamyl 5-phosphate (R00239, EC 2.7.2.11). Catalysed by glutamate 5-kinase: DW64_07880.
2. L-Glutamyl 5-phosphate => L-Glutamate 5-semialdehyde. L-Glutamate 5-semialdehyde + Orthophosphate + NADP+ <=> L-Glutamyl 5-phosphate + NADPH + H+ (R03313, EC 1.2.1.41). Catalysed by glutamate-5-semialdehyde dehydrogenase: DW64_07875.
3. L-Glutamate 5-semialdehyde <=> (S)-1-Pyrroline-5-carboxylate. L-Glutamate 5-semialdehyde <=> (S)-1-Pyrroline-5-carboxylate + H2O (R03314). Non-enzymatic.
4. (S)-1-Pyrroline-5-carboxylate <=> L-Proline. L-Proline + NADP+ <=> (S)-1-Pyrroline-5-carboxylate + NADPH + H+ (R01251, EC 1.5.1.2). Catalysed by pyrroline-5-carboxylate reductase: DW64_00795.

Further reactions:
  (S)-1-Pyrroline-5-carboxylate <=> L-Proline. L-Proline + NAD+ <=> (S)-1-Pyrroline-5-carboxylate + NADH + H+ (R01248, EC 1.5.1.2). Catalysed by pyrroline-5-carboxylate reductase: DW64_00795.
  4-Guanidinobutanamide => 4-Guanidinobutanoate. 4-Guanidinobutanamide + H2O <=> 4-Guanidinobutanoate + Ammonia (R03180, EC 3.5.1.4). Catalysed by amidase: DW64_01305, DW64_04115.
  L-1-Pyrroline-3-hydroxy-5-carboxylate => Hydroxyproline. Hydroxyproline + NAD+ <=> L-1-Pyrroline-3-hydroxy-5-carboxylate + NADH + H+ (R03291, EC 1.5.1.2). Catalysed by pyrroline-5-carboxylate reductase: DW64_00795.
  L-1-Pyrroline-3-hydroxy-5-carboxylate => Hydroxyproline. Hydroxyproline + NADP+ <=> L-1-Pyrroline-3-hydroxy-5-carboxylate + NADPH + H+ (R03293, EC 1.5.1.2). Catalysed by pyrroline-5-carboxylate reductase: DW64_00795.

Modules complete in this genome:
  Proline biosynthesis, glutamate => proline (M00015)
